Organism: Olea europaea
Source: MapMan bin assignment (PLAZA 5.0)

Subgroup 1 (93):
Oeu056908.1, Oeu023417.1, Oeu049463.1, Oeu049343.1, Oeu000648.1, Oeu061222.1, Oeu033274.1, Oeu035037.1, Oeu030595.1, Oeu009222.1, Oeu013337.1, Oeu022850.1, Oeu008473.1, Oeu012420.3, Oeu046251.1, Oeu062195.1, Oeu006685.1, Oeu034446.1, Oeu044311.2, Oeu042677.1, Oeu030596.1, Oeu056890.1, Oeu007291.1, Oeu025944.1, Oeu020739.1,
Oeu059183.1, Oeu064834.1, Oeu038305.1, Oeu013716.1, Oeu007032.1, Oeu062531.2, Oeu016439.1, Oeu040315.1, Oeu032112.1, Oeu022988.1, Oeu048005.1, Oeu037315.1, Oeu002037.1, Oeu034905.1, Oeu061329.1, Oeu047761.1, Oeu032433.1, Oeu021814.1, Oeu061400.1, Oeu032847.1, Oeu055647.2, Oeu033308.1, Oeu019969.1, Oeu049833.1, Oeu027468.1,
Oeu036581.2, Oeu032649.1, Oeu002963.1, Oeu005395.1, Oeu046151.1, Oeu049987.2, Oeu009250.1, Oeu047760.1, Oeu044242.3, Oeu031080.1, Oeu052980.1, Oeu063654.1, Oeu024140.1, Oeu044216.1, Oeu053639.1, Oeu023589.1, Oeu006686.1, Oeu054419.1, Oeu031096.1, Oeu030419.1, Oeu032042.1, Oeu040522.1, Oeu049834.1, Oeu024201.1, Oeu037894.1,
Oeu040621.1, Oeu054712.4, Oeu026678.1, Oeu064765.1, Oeu038442.2, Oeu024476.1, Oeu012566.1, Oeu042496.1, Oeu002658.2, Oeu033812.1, Oeu039193.1, Oeu023263.1, Oeu014896.2, Oeu027098.1, Oeu006053.1, Oeu038018.1, Oeu020389.1, Oeu025468.1

Subgroup 2 (7):
Oeu059260.1 Oeu039906.1 Oeu037850.1 Oeu050101.1 Oeu054389.1 Oeu063398.1 Oeu028236.1

Subgroup 3 (2):
Oeu042677.1, Oeu024201.1

TGA activity (23):
Oeu002120.1, Oeu002378.1, Oeu004654.1, Oeu011744.1, Oeu012336.1, Oeu012337.1, Oeu013029.1, Oeu020468.3, Oeu022973.2, Oeu024578.1, Oeu024789.3, Oeu033181.1, Oeu033749.1, Oeu036115.1, Oeu038190.1, Oeu039077.1, Oeu042050.1, Oeu051610.1, Oeu056484.1, Oeu059352.1, Oeu062463.1, Oeu063651.2, Oeu063787.1

MapMan bin: RNA biosynthesis > transcriptional regulation > bZIP  transcription factor superfamily
Identifier: 15.5.4
Parent bin: RNA biosynthesis > transcriptional regulation
Child terms with annotated genes: RNA biosynthesis > transcriptional regulation > bZIP  transcription factor superfamily > transcription factor (bZIP) (93); RNA biosynthesis > transcriptional regulation > bZIP  transcription factor superfamily > transcription factor (DOG) (7); RNA biosynthesis > transcriptional regulation > bZIP  transcription factor superfamily > transcription factor (HY5) (2); RNA biosynthesis > transcriptional regulation > bZIP  transcription factor superfamily > TGA transcription factor activity (23)
